Galactose metabolism in Nitratidesulfovibrio vulgaris str. Hildenborough

Class: Carbohydrate metabolism. Proteins placed by automatic annotation (unreviewed entries).

Member: UDP-glucose 4-epimerase (EC 5.1.3.2). Genes: galE (DVU_1360, Q72CC3)
  UDP-alpha-D-glucose = UDP-alpha-D-galactose [RHEA:22168]
